Protein sumoylation in Cladophialophora bantiana CBS 173.52

Class: Protein modification. Proteins placed by automatic annotation (unreviewed entries).

Other members. Genes: Z519_05841 (A0A0D2ETI3), Z519_01667 (A0A0D2HXG9), Z519_02395 (A0A0D2IJT8)
